EMBL GEMs Xanthomonas gardneri ICMP7383: Tyrosine, Tryptophan, and Phenylalanine Metabolism
Organism: Xanthomonas gardneri ICMP7383
19 reactions and 22 genes.
The model file names no subsystems; reactions are grouped by the subsystem or pathway that their identifiers have in BiGG, VMH, KEGG or MetaCyc, so a group may be only a fragment of its pathway.

1. 3-deoxy-D-arabino-heptulosonate 7-phosphate synthetase (DDPA), EC 2.5.1.54
   D-Erythrose 4-phosphate + H2O + Phosphoenolpyruvate -> 2-Dehydro-3-deoxy-D-arabino-heptonate 7-phosphate + Phosphate  (cytosol)
   Genes: XJ27_RS19485 [WP_043888949_1]

2. 3-dehydroquinate synthase (DHQS), EC 4.2.3.4
   2-Dehydro-3-deoxy-D-arabino-heptonate 7-phosphate -> 3-Dehydroquinate + Phosphate  (cytosol)
   Genes: aroB [WP_074057340_1]

3. 3-dehydroquinate dehydratase, irreversible (DHQTi), EC 4.2.1.10
   3-Dehydroquinate -> 3-Dehydroshikimate + H2O  (cytosol)
   Genes: aroQ [WP_074058384_1]

4. Shikimate dehydrogenase (SHK3Dr), EC 1.1.1.282
   3-Dehydroshikimate + H+ + Nicotinamide adenine dinucleotide phosphate - reduced <-> Nicotinamide adenine dinucleotide phosphate + Shikimate  (cytosol)
   Genes: aroE [WP_006452106_1]

5. Shikimate kinase (SHKK), EC 2.7.1.71
   ATP + Shikimate -> ADP + H+ + Shikimate 5-phosphate  (cytosol)
   Genes: XJ27_RS06085 [WP_074057341_1]

6. 3-phosphoshikimate 1-carboxyvinyltransferase (PSCVT), EC 2.5.1.19
   Phosphoenolpyruvate + Shikimate 5-phosphate <-> 5-O-(1-Carboxyvinyl)-3-phosphoshikimate + Phosphate  (cytosol)
   Genes: aroA [WP_074057951_1]

7. Chorismate synthase (CHORS), EC 4.2.3.5
   5-O-(1-Carboxyvinyl)-3-phosphoshikimate -> Chorismate + Phosphate  (cytosol)
   Genes: aroC [WP_074057116_1]

8. Anthranilate synthase (ANS), EC 4.1.3.27
   Chorismate + L-Glutamine -> Anthranilate + L-Glutamate + H+ + Pyruvate  (cytosol)
   Genes: (trpE [WP_006448477_1] and XJ27_RS19100 [WP_074058404_1]) or (XJ27_RS10050 [WP_074056857_1] and XJ27_RS19100 [WP_074058404_1])

9. Anthranilate phosphoribosyltransferase (ANPRT), EC 2.4.2.18
   Anthranilate + 5-Phospho-alpha-D-ribose 1-diphosphate -> Diphosphate + N-(5-Phospho-D-ribosyl)anthranilate  (cytosol)
   Genes: trpD [WP_074058402_1]

10. Phosphoribosylanthranilate isomerase (irreversible) (PRAIi), EC 5.3.1.24
   N-(5-Phospho-D-ribosyl)anthranilate -> 1-(2-Carboxyphenylamino)-1-deoxy-D-ribulose 5-phosphate  (cytosol)
   Genes: XJ27_RS07590 [WP_074057121_1]

11. Indole-3-glycerol-phosphate synthase (IGPS), EC 4.1.1.48
   1-(2-Carboxyphenylamino)-1-deoxy-D-ribulose 5-phosphate + H+ -> C'-(3-Indolyl)-glycerol 3-phosphate + CO2 + H2O  (cytosol)
   Genes: trpC [WP_074058401_1]

12. Tryptophan synthase (indoleglycerol phosphate) (TRPS1), EC 4.2.1.20
   C'-(3-Indolyl)-glycerol 3-phosphate + L-Serine -> Glyceraldehyde 3-phosphate + H2O + L-Tryptophan  (cytosol)
   Genes: trpA [WP_046933005_1] and trpB [WP_074057123_1]

13. Tryptophan synthase (indoleglycerol phosphate) (TRPS3), EC 4.2.1.20
   C'-(3-Indolyl)-glycerol 3-phosphate -> Glyceraldehyde 3-phosphate + Indole  (cytosol)
   Genes: trpA [WP_046933005_1]

14. Tryptophan synthase (indole) (TRPS2), EC 4.2.1.20
   Indole + L-Serine -> H2O + L-Tryptophan  (cytosol)
   Genes: trpB [WP_074057123_1]

15. Phenylalanine transaminase (PHETA1), EC 2.6.1.9
   2-Oxoglutarate + L-Phenylalanine <-> L-Glutamate + Phenylpyruvate  (cytosol)
   Genes: XJ27_RS16930 [WP_006450169_1] or XJ27_RS05465 [WP_074057407_1] or XJ27_RS02905 [WP_074057559_1] or XJ27_RS01460 [WP_074057725_1]

16. Tyrosine transaminase (TYRTA), EC 2.6.1.1, 2.6.1.5, 2.6.1.57
   2-Oxoglutarate + L-Tyrosine <-> 3-(4-Hydroxyphenyl)pyruvate + L-Glutamate  (cytosol)
   Genes: XJ27_RS16930 [WP_006450169_1] or XJ27_RS05465 [WP_074057407_1] or XJ27_RS01460 [WP_074057725_1]

17. Chorismate mutase (CHORM), EC 5.4.99.5
   Chorismate -> Prephenate  (cytosol)
   Genes: XJ27_RS12825 [WP_074056590_1] or WP_074057952.1

18. Prephenate dehydrogenase (PPND), EC 1.3.1.12
   Nicotinamide adenine dinucleotide + Prephenate -> 3-(4-Hydroxyphenyl)pyruvate + CO2 + Nicotinamide adenine dinucleotide - reduced  (cytosol)
   Genes: XJ27_RS00975 [WP_074057771_1] or aroA [WP_074057951_1]

19. Prephenate dehydratase (PPNDH), EC 4.2.1.91
   H+ + Prephenate -> CO2 + H2O + Phenylpyruvate  (cytosol)
   Genes: WP_074057952.1